# Tryptophan metabolism - Leclercia pneumoniae
KEGG pathway lpnu00380
Organism: Leclercia pneumoniae (Prokaryotes > Bacteria > Enterobacteria > Leclercia)
Genes are placed on KEGG's reference pathway by orthology. The organism may not use every step.
Only part of this genome's gene assignments is listed here.
Class: Metabolism > Amino acid metabolism

## Reactions
* L-Tryptophan => Indole. L-Tryptophan + H2O <=> Indole + Pyruvate + Ammonia (R00673, EC 4.1.99.1). Catalysed by tryptophanase: tnaA (KQ929_20540).
* 3-Hydroxyanthranilate => Cinnavalininate. 2 3-Hydroxyanthranilate + 4 Oxygen <=> Cinnavalininate + 2 Superoxide + 2 Hydrogen peroxide + 2 H+ (R02670, EC 1.11.1.21, 1.11.1.6). Catalysed by catalase: katE (KQ929_11710); catalase-peroxidase: katG (KQ929_21220).
* Indolepyruvate => Indole-3-acetaldehyde. Indolepyruvate <=> Indole-3-acetaldehyde + CO2 (R01974, EC 4.1.1.74). Catalysed by indolepyruvate decarboxylase: ipdC (KQ929_05630).
* Indole-3-acetaldehyde => Indole-3-acetate. Indole-3-acetaldehyde + NAD+ + H2O <=> Indole-3-acetate + NADH + H+ (R02678, EC 1.2.1.3). Catalysed by aldehyde dehydrogenase (NAD+): KQ929_17995.
* 2-Oxoadipate => Glutaryl-CoA. 2-Oxoadipate + CoA + NAD+ <=> Glutaryl-CoA + CO2 + NADH + H+ (R01933, EC 1.2.1.-). Catalysed by dihydrolipoyl dehydrogenase: lpdA (KQ929_17055); 2-oxoglutarate dehydrogenase E2 component (dihydrolipoamide succinyltransferase): odhB (KQ929_14615).
* Crotonoyl-CoA => (S)-3-Hydroxybutanoyl-CoA. (S)-3-Hydroxybutanoyl-CoA <=> Crotonoyl-CoA + H2O (R03026, EC 4.2.1.17). Catalysed by enoyl-CoA hydratase: KQ929_09225; 3-hydroxyacyl-CoA dehydrogenase / enoyl-CoA hydratase / 3-hydroxybutyryl-CoA epimerase: fadJ (KQ929_05765); 3-hydroxyacyl-CoA dehydrogenase / enoyl-CoA hydratase / 3-hydroxybutyryl-CoA epimerase / enoyl-CoA isomerase: fadB (KQ929_00465).
* (S)-3-Hydroxybutanoyl-CoA => Acetoacetyl-CoA. (S)-3-Hydroxybutanoyl-CoA + NAD+ <=> Acetoacetyl-CoA + NADH + H+ (R01975, EC 1.1.1.35). Catalysed by 3-hydroxyacyl-CoA dehydrogenase / enoyl-CoA hydratase / 3-hydroxybutyryl-CoA epimerase: fadJ; 3-hydroxyacyl-CoA dehydrogenase / enoyl-CoA hydratase / 3-hydroxybutyryl-CoA epimerase / enoyl-CoA isomerase: fadB.
* Acetoacetyl-CoA => Acetyl-CoA. 2 Acetyl-CoA <=> CoA + Acetoacetyl-CoA (R00238, EC 2.3.1.9). Catalysed by acetyl-CoA C-acetyltransferase: KQ929_03595.
* 5-Hydroxyindoleacetaldehyde => 5-Hydroxyindoleacetate. 5-Hydroxyindoleacetaldehyde + NAD+ + H2O <=> 5-Hydroxyindoleacetate + H+ + NADH (R04903, EC 1.2.1.3). Catalysed by aldehyde dehydrogenase (NAD+): KQ929_17995.
